Long day regulated expression of florigens

Organism: Humulus lupulus var. lupulus
Source: Plant Reactome R-HLP-8934036; GO: inflorescence development (GO:0010229)

Inferred computationally, by protein orthology, from the curated rice pathway; names of forms and residue numbers follow that pathway's proteins.

Parent pathway: Inflorescence development

Steps (the source gives no order; links and order are inferred where one step's product is used by another):

(1) Expression of Hd3a under long day photoperiod
Outputs: Homologues of Hd3a
Location: nucleoplasm
Negative regulators: Homologues of CK2 alpha
Where:
  Homologues of Hd3a = any of HUMLU_pri_001424F.g20.t1, HUMLU_pri_006711F.g6.t1, HUMLU_pri_006271F.g5.t1, HUMLU_pri_001424F.g29.t2
  Homologues of CK2 alpha = any of HUMLU_pri_003549F.g8.t1, HUMLU_pri_000332F.g37.t1, HUMLU_pri_002441F.g3.t1, HUMLU_pri_005589F.g4.t1
Leads to: step 5

(2) Expression of PhyB under long day photoperiod
Outputs: HUMLU_pri_000169F.g53.t1
Location: nucleoplasm
Activators (+): Long day Photoperiod
Leads to: step 3

(3) Expression of Hd1 under long day photoperiod
Outputs: Homologues of Hd1
Location: nucleoplasm
Activators (+): Homologues of Phosphorylated PRR37
Negative regulators: HUMLU_pri_000169F.g53.t1 | HDR1:OSK4 | Hd1:Ghd7
Where:
  Homologues of Hd1 = any of HUMLU_pri_003779F.g28.t1, HUMLU_pri_005326F.g9.t1, HUMLU_pri_000113F.g80.t1, HUMLU_pri_000442F.g47.t1, HUMLU_pri_001666F.g5.t1
  HDR1:OSK4 = complex of HUMLU_pri_001040F.g25.t1, Homologues of OSK4
  Homologues of OSK4 = any of HUMLU_pri_000018F.g66.t1, HUMLU_pri_000018F.g67.t5
  Homologues of Phosphorylated PRR37 = any of phospho-HUMLU_pri_001827F.g5.t3, phospho-HUMLU_pri_000118F.g27.t1, phospho-HUMLU_pri_003219F.g5.t1
  phospho-HUMLU_pri_001827F.g5.t3: with phosphorylated residue
  phospho-HUMLU_pri_000118F.g27.t1: with phosphorylated residue
  phospho-HUMLU_pri_003219F.g5.t1: with phosphorylated residue
  Hd1:Ghd7 = complex of Ghost homologue of Ghd7, Homologues of Hd1

(4) Expression of RFT1 under long day photoperiod
Outputs: Homologues of Hd3a
Location: nucleoplasm
Leads to: step 5

(5) Expression of MADS15 under long day photoperiod
Outputs: Homologues of MADS15
Location: nucleoplasm
Activators (+): Homologues of Hd3a
Where:
  Homologues of MADS15 = any of HUMLU_pri_000025F.g88.t2, HUMLU_pri_005516F.g3.t1, HUMLU_pri_006412F.g5.t1

(6) Expression of Ehd1 under long day photoperiod
Outputs: Homologues of Ehd1
Location: nucleoplasm
Activators (+): Homologues of Ehd3
Negative regulators: Homologues of Ghd8 | OsHAPL1:DTH8:Hd1 | Homologues of Phosphorylated PRR37
Where:
  Homologues of Ehd1 = any of HUMLU_pri_004269F.g2.t1, HUMLU_pri_003692F.g8.t1, HUMLU_pri_000719F.g2.t3, HUMLU_pri_007540F.g5.t1
  Homologues of Ghd8 = any of HUMLU_pri_007623F.g5.t1, HUMLU_pri_010271F.g1.t1, HUMLU_pri_008802F.g6.t1
  Homologues of Ehd3 = any of HUMLU_pri_004155F.g9.t1, HUMLU_pri_001346F.g1.t1, HUMLU_pri_000002F.g39.t1
  OsHAPL1:DTH8:Hd1 = complex of Homologues of Ghd8, Homologues of Hd1, Ghost homologue of OsDrAp2

(7) Expression of MADS14 under long day photoperiod
Outputs: Homologues of MADS15
Location: nucleoplasm

(8) Expression of GI
Outputs: HUMLU_pri_002442F.g19.t1
Location: nucleoplasm
Follows, from another pathway: Circadian rhythm

Participating genes (34): HUMLU_pri_000002F.g39.t1, HUMLU_pri_000018F.g66.t1, HUMLU_pri_000018F.g67.t5, HUMLU_pri_000025F.g88.t2, HUMLU_pri_000113F.g80.t1, HUMLU_pri_000118F.g27.t1, HUMLU_pri_000169F.g53.t1, HUMLU_pri_000332F.g37.t1, HUMLU_pri_000442F.g47.t1, HUMLU_pri_000719F.g2.t3, HUMLU_pri_001040F.g25.t1, HUMLU_pri_001346F.g1.t1, HUMLU_pri_001424F.g20.t1, HUMLU_pri_001424F.g29.t2, HUMLU_pri_001666F.g5.t1, HUMLU_pri_001827F.g5.t3, HUMLU_pri_002441F.g3.t1, HUMLU_pri_002442F.g19.t1, HUMLU_pri_003219F.g5.t1, HUMLU_pri_003549F.g8.t1, HUMLU_pri_003692F.g8.t1, HUMLU_pri_003779F.g28.t1, HUMLU_pri_004155F.g9.t1, HUMLU_pri_004269F.g2.t1, HUMLU_pri_005326F.g9.t1, HUMLU_pri_005516F.g3.t1, HUMLU_pri_005589F.g4.t1, HUMLU_pri_006271F.g5.t1, HUMLU_pri_006412F.g5.t1, HUMLU_pri_006711F.g6.t1, HUMLU_pri_007540F.g5.t1, HUMLU_pri_007623F.g5.t1, HUMLU_pri_008802F.g6.t1, HUMLU_pri_010271F.g1.t1